Lipoprotein biosynthesis (N-acyl transfer) in Qipengyuania algicida

Class: Protein modification. Proteins placed by automatic annotation (unreviewed entries).

Member: apolipoprotein N-acyltransferase (EC 2.3.1.269). Genes: lnt (GRI58_05640, A0A845ACX3)
  N-terminal S-1,2-diacyl-sn-glyceryl-L-cysteinyl-[lipoprotein] + a glycerophospholipid = N-acyl-S-1,2-diacyl-sn-glyceryl-L-cysteinyl-[lipoprotein] + a 2-acyl-sn-glycero-3-phospholipid + H(+) [RHEA:48228]
